One subsystem of 2137581.3 (emmamglass/ProbioticsAndWomensHealth), a genome-scale metabolic model of Ellagibacter isourolithinifaciens: 4 reactions and 4 genes.
The model file names no subsystems; reactions are grouped by the subsystem or pathway that their identifiers have in BiGG, VMH, KEGG or MetaCyc, so a group may be only a fragment of its pathway.
Gene identifiers with a prefix, such as gsu:GSU1313, appear to be sequence matches in KEGG and can belong to other species.

1. 4-Carboxymuconolactone carboxy-lyase, EC 4.1.1.44
   4-Carboxymuconolactone + H+ → 3-oxoadipate-enol-lactone + CO2  (cytosol)
   Genes: gsu:GSU1313 or lmu:LBLM1_05450

2. 4-Hydroxy-4-Methyl-2-Oxoglutarate Pyruvate-Lyase (Pyruvate-Forming), EC 4.1.3.17
   Parapyruvate ⇌ 2 Pyruvate  (cytosol)
   Genes: stre:GZL_00903

3. 4-Carboxy-4-Hydroxy-2-Oxoadipate Oxaloacetate-Lyase (Pyruvate-Forming), EC 4.1.3.17
   4-Carboxy-4-hydroxy-2-oxoadipate ⇌ Pyruvate + Oxaloacetate  (cytosol)
   Genes: stre:GZL_00903

4. 2,3-Dihydroxybenzoate carboxy-lyase, EC 4.1.1.46
   2,3-Dihydroxybenzoate + H+ → Catechol + CO2  (cytosol)
   Genes: npn:JI59_21770

Subsystem: Benzoate degradation